Organism: Photorhabdus australis subsp. thailandensis. Proteins placed by automatic annotation (unreviewed entries).

Sub-pathway: iminoaspartate from L-aspartate (oxidase route)
Step 1 of 1: L-aspartate oxidase (EC 1.4.3.16). Genes: nadB (Ppb6_03102, A0A1C0U1A9)
  L-aspartate + O2 = iminosuccinate + H2O2 [RHEA:25876]

Sub-pathway: nicotinate D-ribonucleotide from nicotinate
Step 1 of 1: nicotinate phosphoribosyltransferase (EC 6.3.4.21). Genes: pncB (Ppb6_02693, A0A1C0U2D5)
  5-phospho-alpha-D-ribose 1-diphosphate + nicotinate + ATP + H2O = nicotinate beta-D-ribonucleotide + ADP + phosphate + diphosphate [RHEA:36163]

Sub-pathway: quinolinate from iminoaspartate
Step 1 of 1: quinolinate synthase (EC 2.5.1.72). Genes: nadA (Ppb6_02915, A0A1C0U1I5)
  iminosuccinate + dihydroxyacetone phosphate = quinolinate + phosphate + 2 H2O + H(+) [RHEA:25888]

Sub-pathway: nicotinate D-ribonucleotide from quinolinate
Step 1 of 1: nicotinate-nucleotide diphosphorylase (carboxylating) (EC 2.4.2.19). Genes: nadC (Ppb6_01591, A0A1C0U5I3)
  nicotinate beta-D-ribonucleotide + CO2 + diphosphate = quinolinate + 5-phospho-alpha-D-ribose 1-diphosphate + 2 H(+) [RHEA:12733]

Sub-pathway: deamido-NAD(+) from nicotinate D-ribonucleotide
Step 1 of 1: nicotinate-nucleotide adenylyltransferase (EC 2.7.7.18). Genes: nadD (Ppb6_01262, A0A1C0U6Y4)
  nicotinate beta-D-ribonucleotide + ATP + H(+) = deamido-NAD(+) + diphosphate [RHEA:22860]

Sub-pathway: NAD(+) from deamido-NAD(+) (L-Gln route)
Step 1 of 1: NAD(+) synthase (glutamine-hydrolyzing) (EC 6.3.5.1). Genes: nadE (Ppb6_03071, A0A1C0U173)
  deamido-NAD(+) + L-glutamine + ATP + H2O = L-glutamate + AMP + diphosphate + NAD(+) + H(+) [RHEA:24384]

Pathway: NAD(+) biosynthesis (cofactor biosynthesis) in Photorhabdus australis subsp. thailandensis.
